MapMan bin: Cellular respiration > oxidative phosphorylation > ATP synthase complex > regulation
Species: Beta vulgaris subsp. vulgaris
Database: MapMan bin assignment (MapMan store resource 534)
Identifier: 2.4.6.4
Parent bin: Cellular respiration > oxidative phosphorylation > ATP synthase complex
Child terms with annotated genes: Cellular respiration > oxidative phosphorylation > ATP synthase complex > regulation > regulatory protein (IF1) (1)

Cellular respiration > oxidative phosphorylation > ATP synthase complex > regulation > regulatory protein (IF1) (1):
- bv4_097360_yefj
